Organism: Miscanthus sinensis
Source: MapMan bin assignment (PLAZA 5.0)

Genes assigned to this bin (4):
Misin03G323500, Misin09G049600, Misin10G052100, MisinT174300

MapMan bin: Protein biosynthesis > translation initiation > Pre-Initiation Complex (PIC) module > eIF2 Met-tRNA binding factor activity > eIF2 Met-tRNA binding factor complex > component eIF2-gamma
Identifier: 17.4.1.2.1.3
Parent bin: Protein biosynthesis > translation initiation > Pre-Initiation Complex (PIC) module > eIF2 Met-tRNA binding factor activity > eIF2 Met-tRNA binding factor complex
